Iron-sulfur cluster biosynthesis in Sporofaciens musculi

Class: Cofactor biosynthesis. Proteins placed by automatic annotation (unreviewed entries).

Member: cysteine desulfurase (EC 2.8.1.7). Genes: nifS (GN277_13265, A0A7X3MH95)
  (sulfur carrier)-H + L-cysteine = (sulfur carrier)-SH + L-alanine [RHEA:43892]
